Organism: Thalassococcus S3, genome GCF_004216475.1 (Alphaproteobacteria); 7 of 7 orthologous groups of one pathway present.

- NqrA, Na+-transporting NADH:ubiquinone oxidoreductase, subunit NqrA (COG1726; EC 7.2.1.1): CFI11_RS03280 (WP_130403025.1, 446 aa)
  a ubiquinone + n Na(+)(in) + NADH + H(+) = a ubiquinol + n Na(+)(out) + NAD(+)
- NqrB, Na+-transporting NADH:ubiquinone oxidoreductase, subunit NqrB (COG1805; EC 7.2.1.1): CFI11_RS03285 (WP_130403027.1, 399 aa)
  a ubiquinone + n Na(+)(in) + NADH + H(+) = a ubiquinol + n Na(+)(out) + NAD(+)
- NqrC, Na+-transporting NADH:ubiquinone oxidoreductase, subunit NqrC (COG2869; EC 7.2.1.1): CFI11_RS03290 (WP_130403029.1, 271 aa)
  a ubiquinone + n Na(+)(in) + NADH + H(+) = a ubiquinol + n Na(+)(out) + NAD(+)
- NqrD, Na+-transporting NADH:ubiquinone oxidoreductase, subunit NqrD (COG1347; EC 7.2.1.1): CFI11_RS03295 (WP_130403031.1, 217 aa)
  a ubiquinone + n Na(+)(in) + NADH + H(+) = a ubiquinol + n Na(+)(out) + NAD(+)
- NqrE, Na+-transporting NADH:ubiquinone oxidoreductase, subunit NqrE (COG2209; EC 7.2.1.1): CFI11_RS03300 (WP_130403033.1, 202 aa)
  a ubiquinone + n Na(+)(in) + NADH + H(+) = a ubiquinol + n Na(+)(out) + NAD(+)
- NqrF, Na+-transporting NADH:ubiquinone oxidoreductase, subunit NqrF (COG2871; EC 7.2.1.1): CFI11_RS03305 (WP_130403035.1, 406 aa)
  a ubiquinone + n Na(+)(in) + NADH + H(+) = a ubiquinol + n Na(+)(out) + NAD(+)
- NqrM, Na+-NQR maturation protein NqrM (COG2991): CFI11_RS03270 (WP_130403021.1, 80 aa)

Pathway or system: Na+-translocating NADH dehydrogenase.
